L-valine biosynthesis in Halobellus salinus

Class: Amino-acid biosynthesis. Proteins placed by automatic annotation (unreviewed entries).

Sub-pathway: L-valine from pyruvate
Step 1 of 4: acetolactate synthase (EC 2.2.1.6). Genes: GCM10008995_04520 (A0A830EC85)
  2 pyruvate + H(+) = (2S)-2-acetolactate + CO2 [RHEA:25249]
Step 2 of 4: ketol-acid reductoisomerase (NADP(+)) (EC 1.1.1.86); ketol-acid reductoisomerase [NAD(P)(+)] (EC 1.1.1.383); ketol-acid reductoisomerase (NAD(+)) (EC 1.1.1.382). Genes: ilvC (GCM10008995_04500, A0A830E7S0)
  (2R)-2,3-dihydroxy-3-methylbutanoate + NADP(+) = (2S)-2-acetolactate + NADPH + H(+) [RHEA:22068]
  (2R,3R)-2,3-dihydroxy-3-methylpentanoate + NADP(+) = (S)-2-ethyl-2-hydroxy-3-oxobutanoate + NADPH + H(+) [RHEA:13493]
  (2R)-2,3-dihydroxy-3-methylbutanoate + NAD(+) = (2S)-2-acetolactate + NADH + H(+) [RHEA:30627]
Step 3 of 4: dihydroxy-acid dehydratase (EC 4.2.1.9). Genes: ilvD (GCM10008995_15900, A0A830EAY8)
  (2R)-2,3-dihydroxy-3-methylbutanoate = 3-methyl-2-oxobutanoate + H2O [RHEA:24809]
  (2R,3R)-2,3-dihydroxy-3-methylpentanoate = (S)-3-methyl-2-oxopentanoate + H2O [RHEA:27694]
Step 4 of 4: branched-chain-amino-acid transaminase (EC 2.6.1.42). Genes: ilvE (GCM10008995_22630, A0A830ES54)
  L-isoleucine + 2-oxoglutarate = (S)-3-methyl-2-oxopentanoate + L-glutamate [RHEA:24801]
  L-valine + 2-oxoglutarate = 3-methyl-2-oxobutanoate + L-glutamate [RHEA:24813]
  L-leucine + 2-oxoglutarate = 4-methyl-2-oxopentanoate + L-glutamate [RHEA:18321]

Not placed at a step:
Other members. Genes: ilvC1 (GCM10008995_09130, A0A830ENE8), GCM10008995_04510 (A0A830EPL2)
